Acetyl-CoA biosynthesis in Lunatimonas lonarensis

Class: Metabolic intermediate biosynthesis. Proteins placed by automatic annotation (unreviewed entries).

Sub-pathway: acetyl-CoA from acetate
Step 1 of 2: acetate kinase (EC 2.7.2.1). Genes: ackA (ADIS_4048, R7ZMV0)
  acetate + ATP = acetyl phosphate + ADP [RHEA:11352]
Step 2 of 2: phosphate acetyltransferase (EC 2.3.1.8). Genes: ADIS_4049 (R7ZML8)
  acetyl-CoA + phosphate = acetyl phosphate + CoA [RHEA:19521]
